IMP biosynthesis via salvage pathway in Gibbsiella quercinecans

Class: Purine metabolism. Proteins placed by automatic annotation (unreviewed entries).

Sub-pathway: IMP from hypoxanthine
Step 1 of 1: hypoxanthine phosphoribosyltransferase (EC 2.4.2.8). Genes: AWC35_15965 (A0A250B3A3)
  IMP + diphosphate = hypoxanthine + 5-phospho-alpha-D-ribose 1-diphosphate [RHEA:17973]
  GMP + diphosphate = guanine + 5-phospho-alpha-D-ribose 1-diphosphate [RHEA:25424]

Sub-pathway: IMP from inosine
Step 1 of 1: inosine kinase (EC 2.7.1.73). Genes: gsk (AWC35_06165, A0A250AYG5)
  inosine + ATP = IMP + ADP + H(+) [RHEA:21140]
  guanosine + ATP = GMP + ADP + H(+) [RHEA:27710]
